Organism: Thellungiella parvula
Source: PlantRegMap
Method: promoter scan with the factor's binding motif, no further support

Genes with the motif in their promoter (73):
Tp1g00680, Tp1g02920, Tp1g05390, Tp1g07290, Tp1g12660, Tp1g15010, Tp1g15020, Tp1g15310, Tp1g15780, Tp1g17100, Tp1g17290, Tp1g31440, Tp1g36240, Tp1g37550, Tp2g01500, Tp2g03740, Tp2g03780, Tp2g12590, Tp2g17020, Tp2g22040, Tp2g22060, Tp2g30080, Tp3g07300, Tp3g07310, Tp3g09700,
Tp3g19120, Tp3g20680, Tp3g22540, Tp3g23010, Tp3g32580, Tp3g33580, Tp4g01490, Tp4g04010, Tp4g08170, Tp4g16390, Tp4g18760, Tp4g21440, Tp4g23010, Tp4g26750, Tp4g29830, Tp5g09600, Tp5g10180, Tp5g10420, Tp5g10680, Tp5g10870, Tp5g11730, Tp5g19120, Tp5g22870, Tp5g24520, Tp5g26350,
Tp5g29600, Tp6g00530, Tp6g11960, Tp6g12440, Tp6g15700, Tp6g27610, Tp6g27880, Tp6g28300, Tp6g28310, Tp6g32860, Tp6g38220, Tp7g02290, Tp7g13670, Tp7g19710, Tp7g20840, Tp7g22800, Tp7g24710, Tp7g27270, Tp7g27280, Tp7g28650, Tp7g30500, Tp7g34940, Tp7g36790

Regulon: Tp1g39700 targets
